Membrane Trafficking

Organism: Bos taurus
Source: Reactome R-BTA-199991; GO: membrane organization (GO:0061024)

Inferred computationally, by protein orthology, from the curated human pathway; names of forms and residue numbers follow that pathway's proteins.

Evidence (PubMed): 11031247

Parent pathway: Vesicle-mediated transport
Contains the pathways:
- ER to Golgi Anterograde Transport
- Clathrin-mediated endocytosis
- Endosomal Sorting Complex Required For Transport (ESCRT)
- Intra-Golgi and retrograde Golgi-to-ER traffic
- trans-Golgi Network Vesicle Budding
- Rab regulation of trafficking
- Gap junction trafficking and regulation

Genes (sub-pathways included) (469): A0A3Q1LQX2, A0A3Q1LUM6, A0A3Q1LZP6, A0A3Q1M952, A0A3Q1M9K7, A0A3Q1MD64, A0A3Q1MNB1, A0A3Q1MSP7, A0A3Q1MUW5, A0A3Q1N038, A0A3Q1NKA6, A0A3S5ZPJ1, AAK1, ACBD3, ACTR10, ACTR1A, ACTR2, ACTR3, ADRB2, AGPAT3, AGTR1, ALS2, ALS2CL, AMPH, ANKRD27, ANKRD28, AP1B1, AP1G2, AP1M1, AP1M2, AP1S1, AP1S2, AP1S3, AP2A1, AP2A2, AP2B1, AP2M1, AP2S1, AP3B1, AP3S1, AP4B1, AP4E1, AP4M1, AP4S1, APOB, APP, ARCN1, AREG, ARF1, ARF3, ARF4, ARF5, ARFGAP1, ARFGAP2, ARFGAP3, ARFIP2, ARFRP1, ARL1, ARPC1A, ARPC2, ARPC3, ARPC4, ARPC5, ARRB1, ARRB2, AVP, AVPR2, BET1, BET1L, BICD1, BICD2, BIN1, BLOC1S1, BLOC1S3, BLOC1S4, BLOC1S6, BTC, CBL, CCZ1, CD3D, CD3G, CD4, CD59, CFTR, CHM, CHMP2A, CHMP2B, CHMP3, CHMP4A, CHMP4B, CHMP4C, CHMP5, CHMP6, CHMP7, CHRM2, CLTA, CLTB, CLTC, CLVS1, CLVS2, CNIH1, COG1, COG2, COG3, COG4, COG5, COG6, COG7, COG8, COPA, COPB1, COPB2, COPE, COPG1, COPG2, COPS2, COPS3, COPS4, COPS5, COPS6, COPS7A, COPS7B, COPS8, COPZ1, COPZ2, CPD, CSNK1D, CTSZ, CYTH1, CYTH3, CYTH4, DAB2, DCTN1, DCTN2, DCTN3, DCTN4, DCTN6, DENND1A, DENND1B, DENND1C, DENND2A, DENND2B, DENND2C, DENND2D, DENND3, DENND4A, DENND4B, DENND4C, DENND5A, DENND5B, DENND6A, DENND6B, DNAJC6, DNASE2, DNM1, DNM3, DTNBP1, DVL2, DYNC1H1, DYNC1I1, DYNC1LI1, DYNC1LI2, DYNLL1, DYNLL2, E1BF19, E1BI57, E1BNT2, EGFR, EPGN, EPN1, EPN2, EPS15, EPS15L1, EREG, F1MC50, F1MLJ8, F1MYC9, F1N2I0, F1N353, F1N380, F1N455, F5, F6RJ01, F6RS49, F8, FCHO1, FCHO2, FNBP1, FNBP1L, FOLR1, G3N3N1, G5E666, GABARAP, GABARAPL2, GAK, GALNT1, GALNT2, GAPVD1, GBF1, GCC1, GCC2, GDI1, GDI2, GJA1, GJA10, GJA3, GJA4, GJA5, GJA8, GJA9, GJB1, GJB2, GJB3, GJB4, GJB5, GJB6, GJC1, GJC2, GJD2, GNS, GOLGA1, GOLGA2, GOLGA4, GOLGB1, GORASP1, GOSR1, GOSR2, GPS1, GRB2, GRIA1, GRK2, GRK3, HBEGF, HGS, HIP1, HIP1R, HPS1, HPS4, HSPA8, IGF2R, IL7R, INS, ITSN1, KDELR1, KDELR2, KDELR3, KIAA0319, LDLR, LDLRAP1, LMAN1, LMAN1L, LMAN2, LMAN2L, LRP2, M6PR, MADD, MAP1LC3B, MCFD2, MIA2, MON1A, MON1B, MVB12A, MVB12B, MYO6, NAPA, NAPB, NAPG, NECAP1, NECAP2, NEDD8, NSF, OCRL, OPTN, PACSIN1, PACSIN2, PACSIN3, PAFAH1B1, PAFAH1B2, PAFAH1B3, PIK3C2A, PIP5K1C, PLA2G4A, PLA2G6, PLIN3, PPP6C, PPP6R1, PPP6R3, PREB, RAB10, RAB11A, RAB11B, RAB12, RAB13, RAB14, RAB18, RAB1B, RAB21, RAB27A, RAB27B, RAB30, RAB31, RAB32, RAB33A, RAB33B, RAB35, RAB36, RAB38, RAB39A, RAB39B, RAB3A, RAB3GAP1, RAB3GAP2, RAB3IL1, RAB3IP, RAB4A, RAB5A, RAB5B, RAB6A, RAB6B, RAB7B, RAB8A, RAB8B, RAB9A, RAB9B, RABEPK, RABGAP1, RABGEF1, REPS1, REPS2, RGP1, RHOBTB3, RIC1, RIN1, RIN2, RIN3, RINL, RPS27A, SAR1B, SBF1, SBF2, SCARB2, SCFD1, SEC13, SEC16A, SEC16B, SEC22A, SEC22C, SEC23A, SEC23IP, SEC24A, SEC24B, SEC24C, SEC24D, SEC31A, SEC31B, SERPINA1, SH3GL1, SH3GL2, SH3GL3, SH3KBP1, SLC18A3, SLC2A8, SNAP23, SNAP29, SNAP91, SNAPIN, SNF8, SNX18, SNX2, SNX5, SNX9, SORT1, SPTA1, SPTAN1, SPTB, SPTBN2, SPTBN4, SRC, STAM2, STON1, STON2, STX10, STX16, STX17, STX18, STX4, STX5, STX6, SURF4, SYNJ2, SYS1, SYT1, SYT11, SYT8, SYT9, SYTL1, TACR1, TBC1D10A, TBC1D10B, TBC1D13, TBC1D14, TBC1D15, TBC1D17, TBC1D2, TBC1D20, TBC1D25, TBC1D7, TBC1D8B, TF, TFG, TFRC, TGFA, TMED10, TMED3, TMED7, TMED9, TMEM115, TMF1, TOR1A, TOR1B, TPD52, TPD52L1, TRAPPC1, TRAPPC10, TRAPPC2, TRAPPC2L, TRAPPC3, TRAPPC4, TRAPPC5, TRAPPC6A, TRAPPC6B, TRAPPC9, TRIP10, TSC1, TSG101, TXNDC5, UBA52, UBAP1, UBB, UBC, UBQLN1, UBQLN2, ULK1, USE1, USO1, VAMP2, VAMP4, VAMP8, VPS25, VPS28, VPS36, VPS37A, VPS37B, VPS37C, VPS37D, VPS45, VPS4A, VPS4B, VPS51, VPS52, VPS53, VPS54, VTA1, VTI1A, WASL, WNT5A, YIPF6, YKT6, YWHAE